Phenylalanine, tyrosine and tryptophan biosynthesis - Asterias amurensis (Northern Pacific seastar)
KEGG pathway aamu00400
Organism: Asterias amurensis (Northern Pacific seastar) (Eukaryotes > Animals > other Deuterostomes > Echinoderms)
The steps and any description are KEGG's general ones. This genome's genes are matched to them by orthology.
Only part of this genome's gene assignments is listed here.
Class: Metabolism > Amino acid metabolism

[Reactions]
Phenylpyruvate <=> L-Phenylalanine. L-Phenylalanine + 2-Oxoglutarate <=> Phenylpyruvate + L-Glutamate (R00694, EC 2.6.1.1, 2.6.1.5). Catalysed by tyrosine aminotransferase: 139934425; aspartate aminotransferase, cytoplasmic: 139940436; aspartate aminotransferase, mitochondrial: 139934610.
3-(4-Hydroxyphenyl)pyruvate <=> L-Tyrosine. L-Tyrosine + 2-Oxoglutarate <=> 3-(4-Hydroxyphenyl)pyruvate + L-Glutamate (R00734, EC 2.6.1.1, 2.6.1.5). Catalysed by tyrosine aminotransferase: 139934425; aspartate aminotransferase, cytoplasmic: 139940436; aspartate aminotransferase, mitochondrial: 139934610.
